Organism: Phaseolus vulgaris
Source: CommonbeanCyc enzyme list, placed on PMN pathways by enzyme name (computationally predicted pathway/genome database)

Reaction steps:
1. ammonium + L-glutamate + ATP => H+ + L-glutamine + ADP + phosphate (EC 6.3.1.2)
   enzyme: glutamine synthetase, encoded by Phvul.006G155800, Phvul.007G152500, Phvul.004G148300, Phvul.001G229500, Phvul.008G237400, Phvul.008G237500
2. 2-oxoglutarate + L-glutamine + 2 reduced ferredoxin [iron-sulfur] cluster + 2 H+ => 2 L-glutamate + 2 oxidized ferredoxin [iron-sulfur] cluster (EC 1.4.7.1)
   enzyme: glutamate dehydrogenase (ferredoxin), encoded by Phvul.001G123900
3. L-glutamine + 2-oxoglutarate + NADH + H+ => 2 L-glutamate + NAD+ (EC 1.4.1.14)
   enzyme: glutamate synthase, encoded by Phvul.001G076400, Phvul.009G053900

Genes (9): Phvul.006G155800, Phvul.007G152500, Phvul.004G148300, Phvul.001G229500, Phvul.008G237400, Phvul.008G237500, Phvul.001G123900, Phvul.001G076400, Phvul.009G053900

This is the pathway superpathway of ammonia assimilation (plants)

Identifier: PWY-3282
Synonyms: GS/GOGAT pathway
Pathway class: Ammonia Assimilation
Sub-pathways: ammonia assimilation cycle II; ammonia assimilation cycle I
Evidence in the reference record: curator inference

Summary (from the reference record of this pathway):
The primary nitrogen assimilation routes in photosynthetic eukaryotes and prokaryotes are nitrogen fixation, nitrate assimilation, and ammonia assimilation. Ammonia is liberated by photorespiration, protein and amino acid metabolism, and the breakdown of nitrogen transport compounds. The rate of ammonia generation during photorespiration is about 10 times the rate of nitrate assimilation. The ammonia released from photorespiration is immediately re-assimilated via the ammonia assimilation cycle. The net result of this cycle is the conversion of one molecule of ammonia to one molecule of glutamate at the expense of one ATP molecule. The pathway includes two steps catalyzed by glutamine synthetase (GS) and glutamate synthase (also known as glutamine oxoglutarate aminotansferase or GOGAT), and thus is often referred to as the GS/GOGAT pathway. Two types of GOGAT are known in photosynthetic organisms - NADH-dependent, and ferredoxin-dependent. NADH-GOGAT is found in the nucleus of vascular plants, fungi, and diatoms. The ferredoxin-dependent enzyme is only found in Cyanobacteria and photosynthetic eukaryotes. Plants possess both enzymes. An NADPH-dependent version of GOGAT is found in non-photosynthetic bacteria and archaea (see ammonia assimilation cycle III).
